Oxidative phosphorylation - Peribacillus simplex
KEGG pathway bsj00190
Organism: Peribacillus simplex (Prokaryotes > Bacteria > Bacilli > Peribacillus)
Projected from a reference pathway through KEGG orthologs, so not all of it need apply to this organism.
Class: Metabolism > Energy metabolism

Reactions
  Succinate + Quinone => Fumarate + Hydroquinone. Quinone + Succinate <=> Hydroquinone + Fumarate (R02164, EC 1.3.5.1). Catalysed by succinate dehydrogenase flavoprotein subunit: sdhA (UP17_17860); succinate dehydrogenase iron-sulfur subunit: sdhB (UP17_17855); succinate dehydrogenase cytochrome b subunit: UP17_17865.
  Ubiquinone + NADH + H+ => Ubiquinol + NAD+. Ubiquinone + NADH + H+ + 4 H+ <=> Ubiquinol + NAD+ + 4 H+ (R11945, EC 7.1.1.2). Catalysed by NADH-quinone oxidoreductase subunit A: UP17_24135; NADH-quinone oxidoreductase subunit B: UP17_24130; NADH-quinone oxidoreductase subunit C: UP17_24125; NADH-quinone oxidoreductase subunit D: UP17_24120; NADH-quinone oxidoreductase subunit H: UP17_24115; NADH-quinone oxidoreductase subunit I: UP17_24110; NADH-quinone oxidoreductase subunit J: UP17_24105; NADH-quinone oxidoreductase subunit K: UP17_24100; NADH-quinone oxidoreductase subunit L: UP17_24095; NADH-quinone oxidoreductase subunit M: UP17_24090; NADH-quinone oxidoreductase subunit N: UP17_24085.

Other genes on the map
  UP17_22985: NADH dehydrogenase [K03885; EC 1.6.5.9]
  UP17_23010: NADH dehydrogenase [K03885; EC 1.6.5.9]
  UP17_08305: pyridine nucleotide-disulfide oxidoreductase [K03885; EC 1.6.5.9]
  UP17_20775: pyridine nucleotide-disulfide oxidoreductase [K03885; EC 1.6.5.9]
  UP17_15340: menaquinol-cytochrome C reductase [K03886; EC 7.1.1.8]
  UP17_15335: cytochrome b6 [K03887; EC 7.1.1.8]
  UP17_15330: cytochrome Cbb3 [K03888; EC 7.1.1.8]
  UP17_07115: protoheme IX farnesyltransferase [K02257; EC 2.5.1.141]
  UP17_07135: cytochrome B6 [K02277; EC 7.1.1.9]
  UP17_07130: cytochrome B oxidoreductase [K02276; EC 7.1.1.9]
  UP17_07125: quinol oxidase subunit 1 [K02274; EC 7.1.1.9]
  UP17_07120: cytochrome B [K02275; EC 7.1.1.9]
  UP17_07110: heme A synthase [K02259; EC 1.17.99.9]
  UP17_14230: cytochrome aa3 quinol oxidase subunit IV [K02829; EC 7.1.1.5]
  UP17_02415: cytochrome aa3 quinol oxidase subunit IV [K02829; EC 7.1.1.5]
  UP17_14235: cytochrome o ubiquinol oxidase subunit III [K02828; EC 7.1.1.5]
  UP17_02410: cytochrome o ubiquinol oxidase subunit III [K02828; EC 7.1.1.5]
  UP17_14240: quinol oxidase subunit 1 [K02827; EC 7.1.1.5]
  UP17_02405: quinol oxidase subunit 1 [K02827; EC 7.1.1.5]
  UP17_14245: quinol oxidase subunit 2 [K02826; EC 7.1.1.5]
  UP17_02400: quinol oxidase subunit 2 [K02826; EC 7.1.1.5]
  UP17_24155: ATP F0F1 synthase subunit alpha [K02111; EC 7.1.2.2, 7.2.2.1]
  UP17_24145: ATP F0F1 synthase subunit beta [K02112; EC 7.1.2.2, 7.2.2.1]
  UP17_24150: ATP synthase F0F1 subunit gamma [K02115]
  UP17_24160: ATP synthase F0F1 subunit delta [K02113]
  UP17_24140: ATP synthase F0F1 subunit epsilon [K02114]
  UP17_24175: ATP synthase subunit A [K02108]
  UP17_24165: ATP synthase F0F1 subunit B [K02109]
  UP17_24170: ATP synthase F0F1 subunit C [K02110]
  UP17_05065: inorganic pyrophosphatase [K15986; EC 3.6.1.1]
  UP17_23595: pyrophosphatase [K06019; EC 3.6.1.1]

Modules complete in this genome
  Cytochrome bc1 complex respiratory unit (M00151)
  Cytochrome c oxidase, prokaryotes (M00155)
  Cytochrome aa3-600 menaquinol oxidase (M00416)
  F-type ATPase, prokaryotes and chloroplasts (M00157)
